7,8-dihydroneopterin triphosphate biosynthesis in Vreelandella songnenensis

Class: Cofactor biosynthesis. Proteins placed by automatic annotation (unreviewed entries).

Sub-pathway: 7,8-dihydroneopterin triphosphate from GTP
Step 1 of 1: GTP cyclohydrolase I (EC 3.5.4.16). Genes: folE (B0H98_102259, A0A2T0V6D2)
  GTP + H2O = 7,8-dihydroneopterin 3'-triphosphate + formate + H(+) [RHEA:17473]
